One subsystem of Chlorella Ohadii GEM (fayazsoleymani/c_ohadii_GEM), a genome-scale metabolic model of Chlorella ohadii: 3 reactions and 6 genes.
The model file names no subsystems; reactions are grouped by the subsystem or pathway that their identifiers have in BiGG, VMH, KEGG or MetaCyc, so a group may be only a fragment of its pathway.

- 2-amino-3,7-dideoxy-D-threo-hept-6-ulosonate [cytoplasm] + NAD+ [cytoplasm] + H2O [cytoplasm] + 4.11537e-05 prot_KAI7844557.1 [0] -> ammonium [cytoplasm] + 3-dehydroquinate [cytoplasm] + NADH [cytoplasm] + H+ [cytoplasm]. dehydroquinate synthase (EC 1.4.1.24), encoded by KAI7843145.1. KEGG R08569.
- ATP [mitochondrion] + L-aspartate [mitochondrion] -> pmet_ASPARTATEKIN-RXN [0]. aspartokinase;aspartate kinase I;aspartate kinase II;aspartate kinase III_mitochondrion (EC 2.7.2.4), encoded by KAI7836463.1 and KAI7842465.1 and KAI7842466.1 and KAI7846055.1. KEGG R00480.
- H+ + NADPH + L-aspartyl-4-phosphate -> phosphate + NADP+ + L-aspartate 4-semialdehyde in the mitochondrion. aspartate-semialdehyde dehydrogenase;aspartate semialdehyde dehydrogenase;aspartate-beta-semialdehyde dehydrogenase (EC 1.2.1.11), encoded by KAI7841084.1. KEGG R02291.

Genes: KAI7843145.1, KAI7836463.1, KAI7842465.1, KAI7842466.1, KAI7846055.1, KAI7841084.1

Subsystem: 3-dehydroquinate biosynthesis II (archaea)